Organism: Vibrio qinghaiensis. Proteins placed by automatic annotation (unreviewed entries).

Sub-pathway: prephenate from chorismate
Step 1 of 1: chorismate mutase (EC 5.4.99.5); prephenate dehydrogenase (EC 1.3.1.12). Genes: tyrA (CCZ37_03065, A0A223MVM8)
  chorismate = prephenate [RHEA:13897]
  prephenate + NAD(+) = 3-(4-hydroxyphenyl)pyruvate + CO2 + NADH [RHEA:13869]
Step 1 of 1: chorismate mutase (EC 5.4.99.5); prephenate dehydratase (EC 4.2.1.51). Genes: CCZ37_03105 (A0A223MVX8)
  chorismate = prephenate [RHEA:13897]
  prephenate + H(+) = 3-phenylpyruvate + CO2 + H2O [RHEA:21648]

Pathway: prephenate biosynthesis (metabolic intermediate biosynthesis) in Vibrio qinghaiensis.
